Severe drought

Organism: Cajanus cajan
Source: Plant Reactome R-CCA-9928831

Inferred computationally, by protein orthology, from the curated rice pathway; names of forms and residue numbers follow that pathway's proteins.

Part of: Flowering under drought stress

Steps (the source gives no order; links and order are inferred where one step's product is used by another):

Reaction 1: Expression of RCN1
Outputs: Homologues of RCN1
Location: nucleoplasm
Where:
  Homologues of RCN1 = any of C.cajan_10074, C.cajan_36529, C.cajan_31760
Leads to: step 2

Reaction 2: Translocation of RCN1
Homologues of RCN1 [nucleoplasm] -> Homologues of RCN1 [cytosol]
Leads to: step 3

Reaction 3: Formation of RCN:14-3-3 tetramer
2 C.cajan_19148 + 2 Homologues of RCN1 -> RCN:14-3-3 tetramer
Location: cytosol
Where:
  RCN:14-3-3 tetramer = complex of 2 C.cajan_19148, 2 Homologues of RCN1
Leads to: step 4

Reaction 4: Translocation of RCN:14-3-3 tetramer
RCN:14-3-3 tetramer [cytosol] -> RCN:14-3-3 tetramer [nucleoplasm]

Reaction 5: Expression of ABF1
Outputs: Homologues of ABF1
Location: nucleoplasm
Where:
  Homologues of ABF1 = any of C.cajan_27615, C.cajan_27266

Participating genes (6): C.cajan_10074, C.cajan_19148, C.cajan_27266, C.cajan_27615, C.cajan_31760, C.cajan_36529